Gut microbiome atlas model msp_0613: genome-scale metabolic model of unclassified Catabacter (metagenomic species pangenome msp_0613)
An automatically built model of a metagenomic species pangenome from the Human Gut Microbiome Atlas. It has no gene rules.

The model has 1316 reactions, 1346 metabolites and 0 genes. Metabolites by compartment: cytosol 1204, boundary 141, extracellularC 1.
The model file names no subsystems; reactions are grouped by the subsystem or pathway that their identifiers have in BiGG, VMH, KEGG or MetaCyc, so a group may be only a fragment of its pathway.

Subsystems (reactions, genes):
- Reactions with no subsystem: 313, 0
- Transport: 152, 0
- Exchange and demand reactions: 133, 0
- Purine metabolism: 50, 0
- Pyrimidine metabolism: 39, 0
- Fatty acid biosynthesis: 33, 0
- Cysteine and methionine metabolism: 25, 0
- Glycolysis / Gluconeogenesis: 20, 0
- Galactose metabolism: 20, 0
- Glycine, serine and threonine metabolism: 18, 0
- Aminoacyl-tRNA biosynthesis: 18, 0
- Porphyrin and chlorophyll metabolism: 16, 0
- Pentose and glucuronate interconversions: 16, 0
- Arginine and proline metabolism: 15, 0
- Pentose phosphate pathway: 15, 0
- Lysine biosynthesis: 14, 0
- Glycerophospholipid metabolism: 14, 0
- Starch and sucrose metabolism: 13, 0
- Pyruvate metabolism: 13, 0
- Phenylalanine, tyrosine and tryptophan biosynthesis: 13, 0
- Terpenoid backbone biosynthesis: 13, 0
- Nicotinate and nicotinamide metabolism: 12, 0
- Alanine, aspartate and glutamate metabolism: 12, 0
- Glycerolipid metabolism: 11, 0
- Amino sugar and nucleotide sugar metabolism: 10, 0
- Pantothenate and CoA biosynthesis: 9, 0
- Thiamine metabolism: 9, 0
- Fructose and mannose metabolism: 9, 0
- One carbon pool by folate: 9, 0
- Drug metabolism - other enzymes: 9, 0
- Benzoate degradation: 8, 0
- Citrate cycle (TCA cycle): 8, 0
- Glyoxylate and dicarboxylate metabolism: 8, 0
- Histidine metabolism: 8, 0
- Butanoate metabolism: 8, 0
- Peptidoglycan biosynthesis: 8, 0
- Ubiquinone and other terpenoid-quinone biosynthesis: 7, 0
- Methane metabolism: 7, 0
- Propanoate metabolism: 7, 0
- Tyrosine metabolism: 7, 0
- Steroid hormone biosynthesis: 7, 0
- Riboflavin metabolism: 6, 0
- Vitamin B6 metabolism: 6, 0
- Valine, leucine and isoleucine degradation: 6, 0
- Sphingolipid metabolism: 6, 0
- Biosynthesis of unsaturated fatty acids: 6, 0
- Glutathione metabolism: 5, 0
- Streptomycin biosynthesis: 5, 0
- Folate biosynthesis: 5, 0
- Tryptophan metabolism: 5, 0
- Valine, leucine and isoleucine biosynthesis: 5, 0
- Primary bile acid biosynthesis: 5, 0
- Chloroalkane and chloroalkene degradation: 5, 0
- Phenylalanine metabolism: 4, 0
- Taurine and hypotaurine metabolism: 4, 0
- Lysine degradation: 4, 0
- Sulfur metabolism: 4, 0
- Cyanoamino acid metabolism: 4, 0
- Ascorbate and aldarate metabolism: 4, 0
- Selenocompound metabolism: 4, 0
- D-Glutamine and D-glutamate metabolism: 3, 0
- Phosphonate and phosphinate metabolism: 3, 0
- Synthesis and degradation of ketone bodies: 3, 0
- Inositol phosphate metabolism: 3, 0
- Nitrotoluene degradation: 3, 0
- Drug metabolism - cytochrome P450: 3, 0
- D-Alanine metabolism: 2, 0
- Carbon fixation in photosynthetic organisms: 2, 0
- Nitrogen metabolism: 2, 0
- L-idonate degradation: 2, 0
- Penicillin and cephalosporin biosynthesis: 2, 0
- Caprolactam degradation: 2, 0
- Steroid biosynthesis: 2, 0
- Limonene and pinene degradation: 2, 0
- Biosynthesis of ansamycins: 2, 0
- Naphthalene degradation: 2, 0
- Metabolism of xenobiotics by cytochrome P450: 2, 0
- tetrahydropteridine recycling: 2, 0
- (aminomethyl)phosphonate degradation: 1, 0
- pyruvate fermentation to acetate and lactate I: 1, 0
- glucose and glucose-1-phosphate degradation: 1, 0
- S-methyl-5-thio-alpha-D-ribose 1-phosphate degradation II: 1, 0
- sorbitol biosynthesis II: 1, 0
- beta-Alanine metabolism: 1, 0
- beta-alanine biosynthesis II: 1, 0
- choline-O-sulfate degradation: 1, 0
- Fatty acid elongation: 1, 0
- D-arabinose degradation II: 1, 0
- sedoheptulose bisphosphate bypass: 1, 0
- Retinol metabolism: 1, 0
- L-lysine biosynthesis I: 1, 0
- glycocholate metabolism (bacteria): 1, 0
- Aminobenzoate degradation: 1, 0
- methylglyoxal degradation VI: 1, 0
- superpathway of seleno-compound metabolism: 1, 0
- arachidonate metabolites biosynthesis: 1, 0
- 4-hydroxyphenylacetate degradation: 1, 0
- D-Arginine and D-ornithine metabolism: 1, 0
- lactose degradation II: 1, 0
- Phenylpropanoid biosynthesis: 1, 0
- Chlorocyclohexane and chlorobenzene degradation: 1, 0
- Styrene degradation: 1, 0
- Lipopolysaccharide biosynthesis: 1, 0
- Isoflavonoid biosynthesis: 1, 0
- Bisphenol degradation: 1, 0
- oxalate degradation II: 1, 0
- Fatty Acid Degradation: 1, 0
- N-Glycan biosynthesis: 1, 0
- S-adenosyl-L-methionine cycle I: 1, 0
- Ether lipid metabolism: 1, 0
- UREA CYCLE: 1, 0
- vancomycin resistance I: 1, 0
- superpathway of fatty acid biosynthesis II (plant): 1, 0
- superpathway of branched chain amino acid biosynthesis: 1, 0
- spermine and spermidine degradation I: 1, 0
- superpathway of phospholipid biosynthesis I (bacteria): 1, 0
- Flavone and flavonol biosynthesis: 1, 0
- Arachidonic acid metabolism: 1, 0
- 1,5-anhydrofructose degradation: 1, 0
- sulfide oxidation III (persulfide dioxygenase): 1, 0
- ketogluconate metabolism: 1, 0
- ATP biosynthesis: 1, 0
- L-leucine degradation I: 1, 0

Biomass reaction Biomass_Bacteria: 54.613 H2O + 59.98 ATP + 0.001787 NAD + 4.5e-05 NADH + 0.000335 NADPH + 0.000112 NADP + 0.000168 CoA + 0.01128 NH3 + 0.000223 FAD + 0.000223 Pyridoxal phosphate + 0.000223 S-Adenosyl-L-methionine + 0.000279 Acetyl-CoA + 0.2557 L-Glutamate + 0.000223 Heme + 0.003008 Mn2+ + 0.5953 Glycine + 0.003008 Zn2+ + 0.4991 L-Alanine + 0.2091 GTP + 0.3334 L-Lysine + 0.2342 L-Aspartate + 0.000223 GSH + 0.00376 Sulfate + 0.2874 L-Arginine + 0.1298 CTP + 0.2557 L-Glutamine + 0.2097 L-Serine + 0.000223 TPP + 0.003008 Cu2+ + 0.1493 L-Methionine + 0.1401 UTP + 0.004512 Ca2+ + 0.05523 L-Tryptophan + 0.18 L-Phenylalanine + 0.134 L-Tyrosine + 3.1e-05 Malonyl-CoA + 9.8e-05 Succinyl-CoA + 0.08899 L-Cysteine + 0.000223 Tetrahydrofolate + 0.004512 Cl- + 0.4378 L-Leucine + 0.02481 dATP + 0.03327 Putrescine + 0.0921 L-Histidine + 0.000223 5-10-Methylenetetrahydrofolate + 0.2148 L-Proline + 0.2342 L-Asparagine + 0.003008 Co2+ + 0.4119 L-Valine + 0.2465 L-Threonine + 0.000223 10-Formyltetrahydrofolate + 0.000223 Chorismate + 0.000223 Riboflavin + 0.02561 dGTP + 0.007519 Mg + 0.006744 Spermidine + 0.2823 L-Isoleucine + 0.000223 5-Methyltetrahydrofolate + 0.02561 dCTP + 0.02481 TTP + 0.000223 Siroheme + 5.5e-05 Bactoprenyl diphosphate + 0.006767 Fe2+ + 0.006767 fe3 + 0.001345 two linked disacharide tripeptide murein units (uncrosslinked, middle of chain) + 0.000605 two disacharide linked murein units, tripeptide crosslinked tetrapeptide (A2pm->D-ala) (middle of chain) + 0.005381 two linked disacharide tetrapeptide murein units (uncrosslinked, middle of chain) + 0.005448 two disacharide linked murein units, tetrapeptide corsslinked tetrapeptide (A2pm->D-ala) (middle of chain) + 0.000673 three disacharide linked murein units (tetrapeptide crosslinked tetrapeptide (A2pm->D-ala) & tetrapeptide corsslinked tetrapeptide (A2pm->D-ala)) (middle of chain) => 59.81 ADP + 58.8062 Phosphate + 0.7498 PPi + 59.81 H+ + Biomass